RNA polymerase - Microbacterium triticisoli
KEGG pathway mimz03020
Organism: Microbacterium triticisoli (Prokaryotes > Bacteria > Actinomycetota > Microbacterium)
The steps and any description are KEGG's general ones. This genome's genes are matched to them by orthology.
Only part of this genome's gene assignments is listed here.
Class: Genetic Information Processing > Transcription

[Genes]
- rpoC (OED01_12415): DNA-directed RNA polymerase subunit beta' [K03046; EC 2.7.7.6]
- rpoZ (OED01_08075): DNA-directed RNA polymerase subunit omega [K03060; EC 2.7.7.6]
